Organism: [Clostridium] saccharolyticum WM1. Proteins placed by automatic annotation (unreviewed entries).

Sub-pathway: D-alanine from L-alanine
Step 1 of 1: alanine racemase (EC 5.1.1.1). Genes: Closa_1587 (D9RAA6)
  L-alanine = D-alanine [RHEA:20249]

Pathway: D-alanine biosynthesis (amino-acid biosynthesis) in [Clostridium] saccharolyticum WM1.
